Organism: Pisum sativum
Source: MapMan bin assignment (PLAZA 5.0)

Phosphate signalling (8):
Psat0s2233g0400 Psat1g024040 Psat1g071040 Psat3g053640 Psat4g033840 Psat6g029360 Psat6g143760 Psat7g235880

Phosphate (20):
Psat6g122480, Psat2g116160, Psat5g104680, Psat3g199680, Psat0ss9727g0040, Psat3g057880, Psat6g104560, Psat3g056840, Psat3g199720, Psat3g199640, Psat6g110760, Psat3g058920, Psat2g062320, Psat6g039280, Psat6g174200, Psat2g057760, Psat0s441g0080, Psat4g113960, Psat6g125640, Psat6g042960

Phosphate homeostasis (6):
Psat1g204960, Psat3g021000, Psat3g026120, Psat6g165040, Psat6g232400, Psat7g113760

MapMan bin: Nutrient uptake > phosphorus assimilation
Identifier: 25.3
Parent bin: Nutrient uptake
Child terms with annotated genes: Nutrient uptake > phosphorus assimilation > phosphate signalling (8); Nutrient uptake > phosphorus assimilation > phosphate uptake (20); Nutrient uptake > phosphorus assimilation > phosphate homeostasis (6)
